Pathway: Riboflavin metabolism - Burkholderia oklahomensis EO147
KEGG pathway bok00740
Organism: Burkholderia oklahomensis EO147 (Prokaryotes > Bacteria > Betaproteobacteria > Burkholderia)
Projected from a reference pathway through KEGG orthologs, so not all of it need apply to this organism.
Class: Metabolism > Metabolism of cofactors and vitamins

Riboflavin biosynthesis, plants and bacteria, GTP => riboflavin/FMN/FAD (module M00125, partly present):
1. GTP => 2,5-Diamino-6-(5-phospho-D-ribosylamino)pyrimidin-4(3H)-one. GTP + 4 H2O <=> Formate + 2,5-Diamino-6-(5-phospho-D-ribosylamino)pyrimidin-4(3H)-one + 2 Orthophosphate (R00425, EC 3.5.4.25). Catalysed by GTP cyclohydrolase II: ribA (DM82_5057), DM82_5293; 3,4-dihydroxy 2-butanone 4-phosphate synthase / GTP cyclohydrolase II: ribB (DM82_2259).
2. 2,5-Diamino-6-(5-phospho-D-ribosylamino)pyrimidin-4(3H)-one => 5-Amino-6-(5'-phosphoribosylamino)uracil. 2,5-Diamino-6-(5-phospho-D-ribosylamino)pyrimidin-4(3H)-one + H2O <=> 5-Amino-6-(5'-phosphoribosylamino)uracil + Ammonia (R03459, EC 3.5.4.26). Catalysed by diaminohydroxyphosphoribosylaminopyrimidine deaminase / 5-amino-6-(5-phosphoribosylamino)uracil reductase: ribD (DM82_2254), ribD (DM82_5297).
3. 5-Amino-6-(5'-phosphoribosylamino)uracil => 5-Amino-6-(5'-phospho-D-ribitylamino)uracil. 5-Amino-6-(5'-phospho-D-ribitylamino)uracil + NADP+ <=> 5-Amino-6-(5'-phosphoribosylamino)uracil + NADPH + H+ (R03458, EC 1.1.1.193). Catalysed by diaminohydroxyphosphoribosylaminopyrimidine deaminase / 5-amino-6-(5-phosphoribosylamino)uracil reductase: ribD.
4. 5-Amino-6-(5'-phospho-D-ribitylamino)uracil => 5-Amino-6-(1-D-ribitylamino)uracil. Reaction R07280. No gene is listed for this step.
5. New starting compound: D-Ribulose 5-phosphate => L-3,4-Dihydroxybutan-2-one 4-phosphate. D-Ribulose 5-phosphate <=> L-3,4-Dihydroxybutan-2-one 4-phosphate + Formate (R07281, EC 4.1.99.12). Catalysed by 3,4-dihydroxy 2-butanone 4-phosphate synthase: ribB (DM82_108); 3,4-dihydroxy 2-butanone 4-phosphate synthase / GTP cyclohydrolase II: ribB.
6. 5-Amino-6-(1-D-ribitylamino)uracil + L-3,4-Dihydroxybutan-2-one 4-phosphate => 6,7-Dimethyl-8-(D-ribityl)lumazine. 5-Amino-6-(1-D-ribitylamino)uracil + L-3,4-Dihydroxybutan-2-one 4-phosphate <=> 6,7-Dimethyl-8-(D-ribityl)lumazine + 2 H2O + Orthophosphate (R04457, EC 2.5.1.78). Catalysed by 6,7-dimethyl-8-ribityllumazine synthase: ribH (DM82_2260), DM82_5469.
7. 6,7-Dimethyl-8-(D-ribityl)lumazine => Riboflavin. 2 6,7-Dimethyl-8-(D-ribityl)lumazine <=> Riboflavin + 5-Amino-6-(1-D-ribitylamino)uracil (R00066, EC 2.5.1.9). Catalysed by riboflavin synthase: ribE (DM82_2255).
8. Riboflavin => FMN. ATP + Riboflavin <=> ADP + FMN (R00549, EC 2.7.1.26). Catalysed by riboflavin kinase / FMN adenylyltransferase: ribF (DM82_298).
9. FMN => FAD. ATP + FMN <=> Diphosphate + FAD (R00161, EC 2.7.7.2). Catalysed by riboflavin kinase / FMN adenylyltransferase: ribF.

Further reactions:
- FMN => Reduced FMN. Reduced FMN + NAD+ <=> FMN + NADH + H+ (R05705, EC 1.5.1.36). Catalysed by flavin reductase (NADH): hpaC (DM82_6338).
- Reduced FMN => Dimethylbenzimidazole. Reduced FMN + Oxygen <=> Dimethylbenzimidazole + D-Erythrose 4-phosphate + H2O (R09083, EC 1.13.11.79). Catalysed by 5,6-dimethylbenzimidazole synthase: bluB (DM82_2401).
- Dimethylallyl phosphate + Reduced FMN => Prenylated FMNH2. Dimethylallyl phosphate + Reduced FMN <=> Prenylated FMNH2 + Orthophosphate (R11225, EC 2.5.1.129). Catalysed by flavin prenyltransferase: DM82_2754.
- FMN => Reduced FMN. Reduced FMN + NADP+ <=> FMN + NADPH + H+ (R05706, EC 1.5.1.38). Catalysed by FMN reductase: DM82_5583.
- Riboflavin => Reduced riboflavin. Reduced riboflavin + NAD+ <=> Riboflavin + NADH + H+ (R09750, EC 1.5.1.36). Catalysed by flavin reductase (NADH): hpaC.
- FAD => FADH2. FADH2 + NAD+ <=> FAD + NADH + H+ (R09748, EC 1.5.1.36). Catalysed by flavin reductase (NADH): hpaC.
- Dimethylallyl diphosphate => Dimethylallyl phosphate. Dimethylallyl diphosphate + H2O <=> Dimethylallyl phosphate + Orthophosphate (R12896, EC 3.6.1.-). Catalysed by ADP-ribose diphosphatase: DM82_640.
- Prenol => Dimethylallyl phosphate. Prenol + ATP <=> Dimethylallyl phosphate + ADP (R12897, EC 2.7.1.-). Catalysed by hydroxyethylthiazole kinase: DM82_5307.
